Molybdopterin biosynthesis in Balaeniceps rex

Class: Cofactor biosynthesis. Proteins placed by automatic annotation (unreviewed entries).

Other members. Genes: Mocs1 (BALREX_R02086, A0A7L2U462), Mocs2_1 (BALREX_R13658, A0A7L2UHZ2)
